# Glycerolipid metabolism - Shewanella khirikhana
KEGG pathway skh00561
Organism: Shewanella khirikhana (Prokaryotes > Bacteria > other Gammaproteobacteria > Shewanella)
Derived from the reference map by orthology, which does not show that the pathway is active here.
Class: Metabolism > Lipid metabolism

## Reactions
- sn-Glycerol 3-phosphate => 1-Acyl-sn-glycerol 3-phosphate. sn-Glycerol 3-phosphate + Acyl-CoA <=> 1-Acyl-sn-glycerol 3-phosphate + CoA (R00851, EC 2.3.1.15). Catalysed by glycerol-3-phosphate O-acyltransferase: plsB (STH12_03424).
- 1-Acyl-sn-glycerol 3-phosphate => Phosphatidate. Phosphatidate + CoA <=> 1-Acyl-sn-glycerol 3-phosphate + Acyl-CoA (R02241, EC 2.3.1.51). Catalysed by 1-acyl-sn-glycerol-3-phosphate acyltransferase: plsC_1 (STH12_00030).
- Glycerol => sn-Glycerol 3-phosphate. ATP + Glycerol <=> ADP + sn-Glycerol 3-phosphate (R00847, EC 2.7.1.30). Catalysed by glycerol kinase: glpK (STH12_04029).
- Acyl phosphate + sn-Glycerol 3-phosphate => 1-Acyl-sn-glycerol 3-phosphate. Acyl phosphate + sn-Glycerol 3-phosphate <=> 1-Acyl-sn-glycerol 3-phosphate + Orthophosphate (R12241, EC 2.3.1.275). Catalysed by acyl phosphate:glycerol-3-phosphate acyltransferase: plsY (STH12_00356).
- 1,2-Diacyl-sn-glycerol => Phosphatidate. ATP + 1,2-Diacyl-sn-glycerol <=> ADP + Phosphatidate (R02240, EC 2.7.1.107). Catalysed by diacylglycerol kinase (ATP): dgkA (STH12_01686).
- D-Glycerate => 2-Phospho-D-glycerate. D-Glycerate + ATP <=> 2-Phospho-D-glycerate + ADP (R08572, EC 2.7.1.165). Catalysed by glycerate 2-kinase: garK (STH12_03150).
- Acyl-[acyl-carrier protein] => Acyl phosphate. Acyl-[acyl-carrier protein] + Orthophosphate <=> Acyl phosphate + Acyl-carrier protein (R12240, EC 2.3.1.274). Catalysed by phosphate acyltransferase: plsX (STH12_01672).
